Organism: Petunia axillaris
Source: MapMan bin assignment (PLAZA 5.0)

Genes assigned to this bin (3):
- Peaxi162Scf00019g00219
- Peaxi162Scf00589g00517
- Peaxi162Scf00535g00528

MapMan bin: Photosynthesis > photophosphorylation > photosystem II > PS-II complex > oxygen-evolving center (OEC) extrinsic components > component OEC33/PsbO
Identifier: 1.1.1.2.2.1
Parent bin: Photosynthesis > photophosphorylation > photosystem II > PS-II complex > oxygen-evolving center (OEC) extrinsic components
